pentose phosphate pathway

Organism: Amborella trichopoda
Source: AmborellaCyc enzyme list, placed on PMN pathways by enzyme name (computationally predicted pathway/genome database)

Identifier: PENTOSE-P-PWY
Synonyms: pentose shunt; hexose monophosphate shunt; phosphogluconate pathway; superpathway of oxidative and non-oxidative branches of pentose phosphate pathway
Pathway class: Pentose Phosphate Pathways
Sub-pathways: pentose phosphate pathway (non-oxidative branch); pentose phosphate pathway (oxidative branch) I
Evidence in the reference record: computational

Summary (from the reference record of this pathway):
General Information: The pentose phosphate pathway is an alternative way of oxidizing glucose. This oxidation is coupled with NADPH synthesis. The pathway has two primary reaction sequences: the pentose phosphate pathway (oxidative branch) I and the pentose phosphate pathway (non-oxidative branch). In the former, β-D-glucose 6-phosphate is oxidized to D-ribulose 5-phosphate; this step is the source of reducing equivalents for biosynthesis reactions in the shape of NADPH. The subsequent non-oxidative portion represents a series of transaldolase and transketolase reactions, in which D-ribulose 5-phosphate is converted into β-D-fructofuranose 6-phosphate and D-glyceraldehyde 3-phosphate. As a result this pathway is a source of reducing power and is also important for the conversion of hexoses to pentoses. This pathway is usually understood to be cytosolic. However, it was shown in spinach that the complete set of pentose phosphate pathway enzymes could be found in the chloroplasts of leaf cells, whereas only enzymes covering the first two steps of the pathway could be found in the cytosol [PMID 12228497].

Reactions in order:
[pentose phosphate pathway (oxidative branch) I]
1. D-glucopyranose 6-phosphate + NADP+ => 6-phospho D-glucono-1,5-lactone + NADPH + H+ (EC 1.1.1.49; GLU6PDEHYDROG-RXN)
   enzyme: NADP+-dependent glucose-6-phosphate dehydrogenase, encoded by V1.0_SCAFFOLD00016.225, V1.0_SCAFFOLD00049.68, V1.0_SCAFFOLD00047.38, V1.0_SCAFFOLD00003.190
2. 6-phospho D-glucono-1,5-lactone + H2O => H+ + D-gluconate 6-phosphate (EC 3.1.1.31; 6PGLUCONOLACT-RXN)
   enzyme: 6-phosphogluconolactonase, encoded by V1.0_SCAFFOLD00008.43, V1.0_SCAFFOLD00027.27, V1.0_SCAFFOLD00047.168
3. D-gluconate 6-phosphate + NADP+ => D-ribulose 5-phosphate + CO2 + NADPH (EC 1.1.1.44; RXN-9952)
   enzyme: 6-phosphogluconate dehydrogenase, decarboxylating, encoded by V1.0_SCAFFOLD00024.170, V1.0_SCAFFOLD00047.159, V1.0_SCAFFOLD00061.203
[pentose phosphate pathway (non-oxidative branch)]
4. D-ribulose 5-phosphate <=> D-xylulose 5-phosphate (EC 5.1.3.1; RIBULP3EPIM-RXN)
   enzyme: ribulose-phosphate 3-epimerase, encoded by V1.0_SCAFFOLD00013.197, V1.0_SCAFFOLD00078.34
5. D-ribulose 5-phosphate <=> D-ribose 5-phosphate (EC 5.3.1.6; RIB5PISOM-RXN)
   enzyme: ribose-5-phosphate isomerase, encoded by V1.0_SCAFFOLD00092.135, V1.0_SCAFFOLD00007.160, V1.0_SCAFFOLD00095.2, V1.0_SCAFFOLD00032.9, V1.0_SCAFFOLD00105.59, V1.0_SCAFFOLD00002.613
6. D-ribose 5-phosphate + D-xylulose 5-phosphate <=> D-sedoheptulose 7-phosphate + D-glyceraldehyde 3-phosphate (EC 2.2.1.1; 1TRANSKETO-RXN)
   enzyme: transketolase, encoded by V1.0_SCAFFOLD00056.151, V1.0_SCAFFOLD00009.67, V1.0_SCAFFOLD00009.433, V1.0_SCAFFOLD00009.66, V1.0_SCAFFOLD00058.18
   follows step 4
7. D-sedoheptulose 7-phosphate + D-glyceraldehyde 3-phosphate <=> β-D-fructofuranose 6-phosphate + D-erythrose 4-phosphate (EC 2.2.1.2; TRANSALDOL-RXN)
   enzyme: transaldolase, encoded by V1.0_SCAFFOLD00016.40, V1.0_SCAFFOLD00085.3
8. D-erythrose 4-phosphate + D-xylulose 5-phosphate <=> β-D-fructofuranose 6-phosphate + D-glyceraldehyde 3-phosphate (EC 2.2.1.1; 2TRANSKETO-RXN)
   enzyme: transketolase, encoded by V1.0_SCAFFOLD00056.151, V1.0_SCAFFOLD00009.67, V1.0_SCAFFOLD00009.433, V1.0_SCAFFOLD00009.66, V1.0_SCAFFOLD00058.18

Genes (25): V1.0_SCAFFOLD00016.225, V1.0_SCAFFOLD00049.68, V1.0_SCAFFOLD00047.38, V1.0_SCAFFOLD00003.190, V1.0_SCAFFOLD00008.43, V1.0_SCAFFOLD00027.27, V1.0_SCAFFOLD00047.168, V1.0_SCAFFOLD00024.170, V1.0_SCAFFOLD00047.159, V1.0_SCAFFOLD00061.203, V1.0_SCAFFOLD00013.197, V1.0_SCAFFOLD00078.34, V1.0_SCAFFOLD00092.135, V1.0_SCAFFOLD00007.160, V1.0_SCAFFOLD00095.2, V1.0_SCAFFOLD00032.9, V1.0_SCAFFOLD00105.59, V1.0_SCAFFOLD00002.613, V1.0_SCAFFOLD00056.151, V1.0_SCAFFOLD00009.67, V1.0_SCAFFOLD00009.433, V1.0_SCAFFOLD00009.66, V1.0_SCAFFOLD00058.18, V1.0_SCAFFOLD00016.40, V1.0_SCAFFOLD00085.3
